# Phenazine biosynthesis - Maricaulis maris
KEGG pathway mmr00405
Organism: Maricaulis maris (Prokaryotes > Bacteria > Alphaproteobacteria > Maricaulis)
Projected from a reference pathway through KEGG orthologs, so not all of it need apply to this organism.
Only part of this genome's gene assignments is listed here.
Class: Metabolism > Biosynthesis of other secondary metabolites

Reactions
  (5S,6S)-6-Amino-5-hydroxycyclohexa-1,3-diene-1-carboxylate <=> (1R,6S)-6-Amino-5-oxocyclohex-2-ene-1-carboxylate (R09707, EC 5.3.3.17). Catalysed by trans-2,3-dihydro-3-hydroxyanthranilate isomerase: Mmar10_0750.
  Chorismate => Anthranilate. Chorismate + L-Glutamine <=> Anthranilate + Pyruvate + L-Glutamate (R00986, EC 4.1.3.27). Catalysed by anthranilate synthase component I: Mmar10_1403; anthranilate synthase component II: Mmar10_1401.
